L-tyrosine biosynthesis in Pseudolactococcus piscium

Class: Amino-acid biosynthesis. Proteins placed by automatic annotation (unreviewed entries).

Sub-pathway: (4-hydroxyphenyl)pyruvate from prephenate (NAD(+) route)
Step 1 of 1: prephenate dehydrogenase (EC 1.3.1.12). Genes: RU86_GL000371 (A0A2A5RY23)
  prephenate + NAD(+) = 3-(4-hydroxyphenyl)pyruvate + CO2 + NADH [RHEA:13869]
